A KEGG organism pathway
Organism: Candidatus Korarchaeum cryptofilum (Prokaryotes > Archaea > Thermoproteota > Korarchaeum)
Projected from a reference pathway through KEGG orthologs, so not all of it need apply to this organism.
Only part of this genome's gene assignments is listed here.

Reactions:
- 3-Oxohexanoyl-CoA <=> Butanoyl-CoA + Acetyl-CoA. Acetyl-CoA + Butanoyl-CoA <=> CoA + 3-Oxohexanoyl-CoA (R01177, EC 2.3.1.9). Catalysed by acetyl-CoA C-acetyltransferase: Kcr_1039, Kcr_1176.
- Acetoacetyl-CoA <=> Acetyl-CoA. 2 Acetyl-CoA <=> CoA + Acetoacetyl-CoA (R00238, EC 2.3.1.9). Catalysed by acetyl-CoA C-acetyltransferase: Kcr_1039, Kcr_1176.

This pathway is Fatty acid degradation - Candidatus Korarchaeum cryptofilum.
KEGG pathway kcr00071
Class: Metabolism > Lipid metabolism
